Organism: Drosophila persimilis. Proteins placed by automatic annotation (unreviewed entries).

Member: diphosphomevalonate decarboxylase (EC 4.1.1.33). Genes: Dper\GL14496 (Dper_GL14496, B4HCE2)
  (R)-5-diphosphomevalonate + ATP = isopentenyl diphosphate + ADP + CO2 + phosphate [RHEA:23732]

Pathway: cholesterol biosynthesis (steroid biosynthesis) in Drosophila persimilis.
